(R,R)-butane-2,3-diol biosynthesis in Niastella populi

Class: Polyol metabolism. Proteins placed by automatic annotation (unreviewed entries).

Sub-pathway: (R,R)-butane-2,3-diol from pyruvate
Step 2 of 3: acetolactate decarboxylase (EC 4.1.1.5). Genes: A4R26_27885 (A0A1V9F859)
  (2S)-2-acetolactate + H(+) = (R)-acetoin + CO2 [RHEA:21580]
